L-leucine biosynthesis in Imhoffiella purpurea

Class: Amino-acid biosynthesis. Proteins placed by automatic annotation (unreviewed entries).

Sub-pathway: L-leucine from 3-methyl-2-oxobutanoate
Step 1 of 4: 2-isopropylmalate synthase (EC 2.3.3.13). Genes: leuA (D779_2914, W9V3Z1), leuA (D779_1208, W9VEQ4)
  3-methyl-2-oxobutanoate + acetyl-CoA + H2O = (2S)-2-isopropylmalate + CoA + H(+) [RHEA:21524]
Step 2 of 4: 3-isopropylmalate dehydratase (EC 4.2.1.33). Genes: leuD (D779_2225, W9VCI4), leuC (D779_2226, W9VF75)
  (2R,3S)-3-isopropylmalate = (2S)-2-isopropylmalate [RHEA:32287]
Step 3 of 4: 3-isopropylmalate dehydrogenase (EC 1.1.1.85). Genes: leuB (D779_2223, W9V5P9)
  (2R,3S)-3-isopropylmalate + NAD(+) = 4-methyl-2-oxopentanoate + CO2 + NADH [RHEA:32271]
Step 4 of 4: branched-chain-amino-acid transaminase (EC 2.6.1.42). Genes: ilvE (D779_3628, W9V2H7)
  L-isoleucine + 2-oxoglutarate = (S)-3-methyl-2-oxopentanoate + L-glutamate [RHEA:24801]
  L-leucine + 2-oxoglutarate = 4-methyl-2-oxopentanoate + L-glutamate [RHEA:18321]
  L-valine + 2-oxoglutarate = 3-methyl-2-oxobutanoate + L-glutamate [RHEA:24813]
Step 4 of 4: branched-chain-amino-acid transaminase (EC 2.6.1.42). Genes: ilvE (D779_3718, W9V9B5)
  L-isoleucine + 2-oxoglutarate = (S)-3-methyl-2-oxopentanoate + L-glutamate [RHEA:24801]
  L-valine + 2-oxoglutarate = 3-methyl-2-oxobutanoate + L-glutamate [RHEA:24813]
  L-leucine + 2-oxoglutarate = 4-methyl-2-oxopentanoate + L-glutamate [RHEA:18321]

Not placed at a step:
Other members. Genes: D779_1946 (W9VG18)
